# Vesicle trafficking > Golgi-ER retrograde trafficking > Coat protein I (COPI) coatomer machinery > coat protein complex > subunit beta2

Organism: Salvia bowleyana
Source: MapMan bin assignment (PLAZA 5.0)

Genes assigned to this bin (2):
- SalBow2G2475
- SalBow2G1973

Identifier: 22.2.1.1.2
Parent bin: Vesicle trafficking > Golgi-ER retrograde trafficking > Coat protein I (COPI) coatomer machinery > coat protein complex
